A KEGG organism pathway
Organism: Heyndrickxia coagulans 2-6 (Prokaryotes > Bacteria > Bacilli > Heyndrickxia)
The steps and any description are KEGG's general ones. This genome's genes are matched to them by orthology.

Reactions:
* Digalactosylceramide => Galactosylceramide. Digalactosylceramide + H2O <=> Galactosylceramide + D-Galactose (R04019, EC 3.2.1.22). Catalysed by alpha-galactosidase: BCO26_0601.
* alpha-D-Galactosyl-(1->4)-beta-D-galactosyl-(1->4)-beta-D-glucosyl-(1<->1)-ceramide => Lactosylceramide. alpha-D-Galactosyl-(1->4)-beta-D-galactosyl-(1->4)-beta-D-glucosyl-(1<->1)-ceramide + H2O <=> D-Galactose + Lactosylceramide (R03618, EC 3.2.1.22). Catalysed by alpha-galactosidase: BCO26_0601.

This pathway is Sphingolipid metabolism - Heyndrickxia coagulans 2-6.
KEGG pathway bck00600
Class: Metabolism > Lipid metabolism
